Organism: Brassica oleracea
Source: MapMan bin assignment (PLAZA 5.0)

TWS-precursor polypeptide (2):
BolC2t06031H, BolC9t60183H

Polypeptide (6):
BolC1t00407H, BolC3t19764H, BolC3t20851H, BolC7t42202H, BolC7t46496H, BolC9t60018H

Receptor (3):
BolC7t43293H, BolC2t10558H, BolC1t01377H

MapMan bin: Phytohormone action > signalling peptides > NCRP (non-cysteine-rich-peptide) category > CIF-peptide activity
Identifier: 11.10.1.4
Parent bin: Phytohormone action > signalling peptides > NCRP (non-cysteine-rich-peptide) category
Child terms with annotated genes: Phytohormone action > signalling peptides > NCRP (non-cysteine-rich-peptide) category > CIF-peptide activity > TWS-precursor polypeptide (TWS1) (2); Phytohormone action > signalling peptides > NCRP (non-cysteine-rich-peptide) category > CIF-peptide activity > CIF-precursor polypeptide (6); Phytohormone action > signalling peptides > NCRP (non-cysteine-rich-peptide) category > CIF-peptide activity > CIF/TWS1-peptide receptor (GSO) (3)
